One subsystem of EMBL GEMs Campylobacter helveticus ATCC 51209, a genome-scale metabolic model of Campylobacter helveticus ATCC 51209: 4 reactions and 10 genes.
The model file names no subsystems; reactions are grouped by the subsystem or pathway that their identifiers have in BiGG, VMH, KEGG or MetaCyc, so a group may be only a fragment of its pathway.

- 2-Oxoglutarate + Coenzyme A + H+ + Oxidized ferredoxin => CO2 + Succinyl-CoA + Reduced ferredoxin in the cytosol. 2-oxoglutarate synthase (rev) (EC 1.2.7.3), encoded by CHELV3228_RS04605 and CHELV3228_RS04610 and CHELV3228_RS04615 and CHELV3228_RS04620.
- ATP + Bicarbonate + Pyruvate => ADP + H+ + Oxaloacetate + Phosphate in the cytosol. Pyruvate carboxylase (EC 6.4.1.1), encoded by CHELV3228_RS07285 or (CHELV3228_RS07135 and CHELV3228_RS07285).
- Fumarate + Menaquinol 6 => Succinate + Menaquinone 6 in the cytosol. FRD5 (EC 1.3.99.1), encoded by CHELV3228_RS03830 and CHELV3228_RS03820 and CHELV3228_RS03825.
- L-Malate + Menaquinone 6 => Oxaloacetate + Menaquinol 6 in the cytosol. MDH4 (EC 1.1.99.16), encoded by CHELV3228_RS03800.

Genes: CHELV3228_RS03830, CHELV3228_RS03820, CHELV3228_RS03825, CHELV3228_RS03800, CHELV3228_RS04605, CHELV3228_RS04610, CHELV3228_RS04615, CHELV3228_RS04620, CHELV3228_RS07285, CHELV3228_RS07135

Subsystem: TCA cycle